Organism: Peteryoungia glycinendophytica. Proteins placed by automatic annotation (unreviewed entries).

Sub-pathway: UMP from uracil
Step 1 of 1: uracil phosphoribosyltransferase (EC 2.4.2.9). Genes: upp (FJQ55_00275, A0A504U4F1)
  UMP + diphosphate = 5-phospho-alpha-D-ribose 1-diphosphate + uracil [RHEA:13017]

Pathway: UMP biosynthesis via salvage pathway (pyrimidine metabolism) in Peteryoungia glycinendophytica.
